A KEGG organism pathway
Organism: Natronosporangium hydrolyticum (Prokaryotes > Bacteria > Actinomycetota > Natronosporangium)
The steps and any description are KEGG's general ones. This genome's genes are matched to them by orthology.
Only part of this genome's gene assignments is listed here.

Genes
* prcA (JQS43_13340): proteasome subunit alpha [K03432; EC 3.4.25.1]
* prcB (JQS43_13345): proteasome subunit beta [K03433; EC 3.4.25.1]
* arc (JQS43_13360): proteasome-associated ATPase [K13527]

The pathway described above: Proteasome - Natronosporangium hydrolyticum
KEGG pathway nhy03050
Class: Genetic Information Processing > Folding, sorting and degradation
